Pathway: alpha-Linolenic acid metabolism - Leucobacter viscericola
KEGG pathway lvi00592
Organism: Leucobacter viscericola (Prokaryotes > Bacteria > Actinomycetota > Leucobacter)
The steps and any description are KEGG's general ones. This genome's genes are matched to them by orthology.
Class: Metabolism > Lipid metabolism

[Reactions]
  OPC8-CoA => trans-2-Enoyl-OPC8-CoA. OPC8-CoA + FAD <=> trans-2-Enoyl-OPC8-CoA + FADH2 (R07888, EC 1.3.3.6). Catalysed by acyl-CoA oxidase: G7068_06480.
  3-Oxo-OPC8-CoA => OPC6-CoA. OPC6-CoA + Acetyl-CoA <=> CoA + 3-Oxo-OPC8-CoA (R07891, EC 2.3.1.16). Catalysed by acetyl-CoA acyltransferase: G7068_01255.
  OPC6-CoA => trans-2-Enoyl-OPC6-CoA. OPC6-CoA + FAD <=> trans-2-Enoyl-OPC6-CoA + FADH2 (R07892, EC 1.3.3.6). Catalysed by acyl-CoA oxidase: G7068_06480.
  3-Oxo-OPC6-CoA => OPC4-CoA. OPC4-CoA + Acetyl-CoA <=> CoA + 3-Oxo-OPC6-CoA (R07895, EC 2.3.1.16). Catalysed by acetyl-CoA acyltransferase: G7068_01255.
  OPC4-CoA => trans-2-Enoyl-OPC4-CoA. OPC4-CoA + FAD <=> trans-2-Enoyl-OPC4-CoA + FADH2 (R07896, EC 1.3.3.6). Catalysed by acyl-CoA oxidase: G7068_06480.
  3-Oxo-OPC4-CoA => (+)-7-Isojasmonic acid CoA. (+)-7-Isojasmonic acid CoA + Acetyl-CoA <=> CoA + 3-Oxo-OPC4-CoA (R07899, EC 2.3.1.16). Catalysed by acetyl-CoA acyltransferase: G7068_01255.
